EMBL GEMs Acetobacter aceti TMW2 1153: Glycolysis / Gluconeogenesis
Organism: Acetobacter aceti TMW2 1153
13 reactions and 15 genes.
The model file names no subsystems; reactions are grouped by the subsystem or pathway that their identifiers have in BiGG, VMH, KEGG or MetaCyc, so a group may be only a fragment of its pathway.

1. Enolase (ENO), EC 4.2.1.11
   D-Glycerate 2-phosphate <=> H2O + Phosphoenolpyruvate  (cytosol)
   Genes: WP_077811696.1

2. Pyruvate kinase (PYK), EC 2.7.1.40
   ADP + H+ + Phosphoenolpyruvate => ATP + Pyruvate  (cytosol)
   Genes: WP_077811647.1 or WP_077812494.1

3. Pyruvate-ferredoxin oxidoreductase (POR_syn), EC 1.2.7.1, 1.2.7.11
   CoA + Pyruvate + 2 Oxidized ferredoxin => Acetyl-CoA + CO2 + H+ + 2 Reduced ferredoxin  (cytosol)

4. Fructose-bisphosphate aldolase (FBA), EC 4.1.2.13
   D-Fructose 1,6-bisphosphate <=> Dihydroxyacetone phosphate + Glyceraldehyde 3-phosphate  (cytosol)
   Genes: WP_077812219.1

5. Triose-phosphate isomerase (TPI), EC 5.3.1.1
   Dihydroxyacetone phosphate <=> Glyceraldehyde 3-phosphate  (cytosol)
   Genes: WP_077811787.1 or WP_077812278.1

6. Glyceraldehyde-3-phosphate dehydrogenase (GAPD), EC 1.2.1.59
   Glyceraldehyde 3-phosphate + NAD+ + Phosphate <=> 3-Phospho-D-glyceroyl phosphate + H+ + NADH  (cytosol)
   Genes: WP_077811788.1

7. Phosphoglycerate kinase (PGK), EC 2.7.2.3
   3-Phospho-D-glycerate + ATP <=> 3-Phospho-D-glyceroyl phosphate + ADP  (cytosol)
   Genes: WP_077811787.1

8. Fructose-bisphosphatase (FBP), EC 3.1.3.11
   D-Fructose 1,6-bisphosphate + H2O => D-Fructose 6-phosphate + Phosphate  (cytosol)
   Genes: WP_077812587.1 or WP_077812714.1

9. Hexokinase (D-glucose:ATP) (HEX1), EC 2.7.1.2
   ATP + D-Glucose => ADP + D-Glucose 6-phosphate + H+  (cytosol)
   Genes: WP_077812526.1

10. Phosphoglycerate mutase (PGM), EC 5.4.2.12
   D-Glycerate 2-phosphate <=> 3-Phospho-D-glycerate  (cytosol)
   Genes: WP_077811473.1 or WP_077813063.1 or WP_077814325.1

11. Glycogen phosphorylase (GLCP)
   Glycogen + Phosphate => D-Glucose 1-phosphate  (cytosol)

12. Glucose-1-phosphate adenylyltransferase (GLGC), EC 2.7.7.27
   ATP + D-Glucose 1-phosphate + H+ => ADPglucose + Diphosphate  (cytosol)
   Genes: WP_077812730.1

13. Glycogen synthase (ADPGlc) (GLCS1), EC 2.4.1.21
   ADPglucose => ADP + Glycogen + H+  (cytosol)
   Genes: WP_077814123.1

Genes: WP_077811696.1, WP_077812219.1, WP_077812587.1, WP_077812714.1, WP_077811788.1, WP_077814123.1, WP_077812730.1, WP_077812526.1, WP_077811787.1, WP_077811473.1, WP_077813063.1, WP_077814325.1, WP_077811647.1, WP_077812494.1, WP_077812278.1